Vitamin B12 metabolism in Lelliottia amnigena
Subsystem of Lelliottia_amnigena_S30_bc30_testmultiplegenomes (TheMEMOLab/SalmonMicrobialGenomeAtlas_SMGA), a genome-scale metabolic model of Lelliottia amnigena. It holds 14 reactions and 5 genes.

1. Cobinamide adenyltransferase (CBIAT), EC 2.5.1.17
   ATP + Cobinamide + H+ ⇌ Adenosyl cobinamide + triphosphate(5-)  (cytosol)
   Genes: Lelliottia_amnigena_S30_bc30__testmultiplegenomes.RAST.CDS.4344

2. Adenosyl cobinamide kinase (ADOCBIK), EC 2.7.1.156
   Adenosyl cobinamide + ATP → Adenosyl cobinamide phosphate + ADP + H+  (cytosol)
   Genes: Lelliottia_amnigena_S30_bc30__testmultiplegenomes.RAST.CDS.470

3. Adenosyl cobinamide phosphate guanyltransferase (ACBIPGT), EC 2.7.7.62
   Adenosyl cobinamide phosphate + GTP + H+ → Adenosine-GDP-cobinamide + Diphosphate  (cytosol)

4. Adenosylcobalamin 5-phosphate synthase (ADOCBLS), EC 2.7.8.26
   Adenosine-GDP-cobinamide + N1-(alpha-D-ribosyl)-5,6-dimethylbenzimidazole → Adenosylcobalamin + GMP + H+  (cytosol)

5. cob(I)alamin adenosyltransferase (CBLAT), EC 2.5.1.17
   ATP + Cob(I)alamin + H+ ⇌ Adenosylcobalamin + triphosphate(5-)  (cytosol)
   Genes: Lelliottia_amnigena_S30_bc30__testmultiplegenomes.RAST.CDS.4344

6. Adenosyl cobinamide kinase (GTP) (ADOCBIK2)
   Adenosyl cobinamide + GTP → Adenosyl cobinamide phosphate + GDP + H+  (cytosol)
   Genes: Lelliottia_amnigena_S30_bc30__testmultiplegenomes.RAST.CDS.470

7. Oxygen Independent coproporphyrinogen-III oxidase (CPPPGO2), EC 1.3.98.3, 1.3.99.22
   2 S-Adenosyl-L-methionine + Coproporphyrinogen III → 2 CO2 + 2 5-Deoxyadenosine + 2 L-methionine + Protoporphyrinogen IX  (cytosol)
   Genes: Lelliottia_amnigena_S30_bc30__testmultiplegenomes.RAST.CDS.2188

8. protoporphyrinogen oxidase (anaerobic) (PPPGO3), EC 1.3.3.4
   3 Fumarate + Protoporphyrinogen IX → Protoporphyrin + 3 Succinate  (cytosol)
   Genes: Lelliottia_amnigena_S30_bc30__testmultiplegenomes.RAST.CDS.2369

9. cob(I)yrinic acid a,c-diamide adenosyltransferase (CYRDAAT), EC 2.5.1.17
   ATP + Cob(I)yrinate a,c diamide + H+ → Adenosyl cobyrinate diamide + triphosphate(5-)  (cytosol)
   Genes: Lelliottia_amnigena_S30_bc30__testmultiplegenomes.RAST.CDS.4344

10. alpha-ribazole 5-phosphate phosphatase (RZ5PP), EC 3.1.3.73
   N1-(5-Phospho-alpha-D-ribosyl)-5,6-dimethylbenzimidazole + H2O → phosphate + N1-(alpha-D-ribosyl)-5,6-dimethylbenzimidazole  (cytosol)

11. S adenosyl L methionine uroporphyrinogen III C methyltransferase (UPP3MT3)
   S-Adenosyl-L-methionine + Uroporphyrinogen III ⇌ S-Adenosyl-L-homocysteine + H+ + Precorrin 1  (cytosol)
   Genes: Lelliottia_amnigena_S30_bc30__testmultiplegenomes.RAST.CDS.2543

12. S adenosyl L methionine precorrin 1 C methyltransferase (P1CM)
   S-Adenosyl-L-methionine + Precorrin 1 ⇌ S-Adenosyl-L-homocysteine + dihydrosirohydrochlorin  (cytosol)
   Genes: Lelliottia_amnigena_S30_bc30__testmultiplegenomes.RAST.CDS.2543

13. sirohydrochlorin dehydrogenase (NAD) (SHCHD2), EC 1.3.1.76
   dihydrosirohydrochlorin + NAD+ → H+ + NADH + sirohydrochlorin  (cytosol)
   Genes: Lelliottia_amnigena_S30_bc30__testmultiplegenomes.RAST.CDS.2543

14. sirohydrochlorin ferrochelatase (SHCHF), EC 4.99.1.4
   Fe2+ + sirohydrochlorin → 3 H+ + Siroheme  (cytosol)
   Genes: Lelliottia_amnigena_S30_bc30__testmultiplegenomes.RAST.CDS.2543

Genes: Lelliottia_amnigena_S30_bc30__testmultiplegenomes.RAST.CDS.470, Lelliottia_amnigena_S30_bc30__testmultiplegenomes.RAST.CDS.4344, Lelliottia_amnigena_S30_bc30__testmultiplegenomes.RAST.CDS.2188, Lelliottia_amnigena_S30_bc30__testmultiplegenomes.RAST.CDS.2543, Lelliottia_amnigena_S30_bc30__testmultiplegenomes.RAST.CDS.2369